L-valine biosynthesis in Acrocarpospora pleiomorpha

Class: Amino-acid biosynthesis. Proteins placed by automatic annotation (unreviewed entries).

Sub-pathway: L-valine from pyruvate
Step 1 of 4: acetolactate synthase (EC 2.2.1.6). Genes: ilvB_1 (Aple_077730, A0A5M3XUK4), ilvH (Aple_077720, A0A5M3XZH8)
  2 pyruvate + H(+) = (2S)-2-acetolactate + CO2 [RHEA:25249]
Step 2 of 4: ketol-acid reductoisomerase (NADP(+)) (EC 1.1.1.86); ketol-acid reductoisomerase [NAD(P)(+)] (EC 1.1.1.383). Genes: ilvC1 (Aple_077710, A0A5M3XV79)
  (2R)-2,3-dihydroxy-3-methylbutanoate + NADP(+) = (2S)-2-acetolactate + NADPH + H(+) [RHEA:22068]
  (2R,3R)-2,3-dihydroxy-3-methylpentanoate + NADP(+) = (S)-2-ethyl-2-hydroxy-3-oxobutanoate + NADPH + H(+) [RHEA:13493]
Step 3 of 4: dihydroxy-acid dehydratase (EC 4.2.1.9). Genes: ilvD (Aple_101110, A0A5M3Y1L3)
  (2R)-2,3-dihydroxy-3-methylbutanoate = 3-methyl-2-oxobutanoate + H2O [RHEA:24809]
  (2R,3R)-2,3-dihydroxy-3-methylpentanoate = (S)-3-methyl-2-oxopentanoate + H2O [RHEA:27694]
Step 4 of 4: branched-chain-amino-acid transaminase (EC 2.6.1.42). Genes: ilvE (Aple_077610, A0A5M3XV68)
  L-valine + 2-oxoglutarate = 3-methyl-2-oxobutanoate + L-glutamate [RHEA:24813]
  L-leucine + 2-oxoglutarate = 4-methyl-2-oxopentanoate + L-glutamate [RHEA:18321]
  L-isoleucine + 2-oxoglutarate = (S)-3-methyl-2-oxopentanoate + L-glutamate [RHEA:24801]
